Oxidative phosphorylation - Ureaplasma diversum
KEGG pathway ude00190
Organism: Ureaplasma diversum (Prokaryotes > Bacteria > Mycoplasmatota > Ureaplasma)
The steps and any description are KEGG's general ones. This genome's genes are matched to them by orthology.
Only part of this genome's gene assignments is listed here.
Class: Metabolism > Energy metabolism

Genes:
* JM47_00905: ATP synthase F0F1 subunit B [K02109]
* JM47_00895: hypothetical protein [K02113]
* JM47_00870: ATP synthase subunit epsilon [K02114]

Modules complete in this genome:
* F-type ATPase, prokaryotes and chloroplasts (M00157)
